EMBL GEMs Hyphomicrobium zavarzinii ATCC 27496 ZV 622: Aromatic Compounds Degradation, B Ketoadipate pathway
Organism: Hyphomicrobium zavarzinii ATCC 27496 ZV 622
6 reactions and 5 genes.
The model file names no subsystems; reactions are grouped by the subsystem or pathway that their identifiers have in BiGG, VMH, KEGG or MetaCyc, so a group may be only a fragment of its pathway.

- 4-Hydroxybenzoate + H+ + Nicotinamide adenine dinucleotide phosphate - reduced + O2 → H2O + Nicotinamide adenine dinucleotide phosphate + 3,4-Dihydroxybenzoate in the cytosol. 4 hydroxybenzoate NADPHoxygen oxidoreductase  3 hydroxylating (EC 1.14.13.33), encoded by WP_020088102.1.
- O2 + 3,4-Dihydroxybenzoate → 2 H+ + Cis,cis-Butadiene-1,2,4-tricarboxylate in the cytosol. Protocatechuate 3 4 dioxygenase (EC 1.13.11.3), encoded by WP_020088107.1 and WP_020088108.1.
- H+ + Cis,cis-Butadiene-1,2,4-tricarboxylate → 4-Carboxymuconolactone in the cytosol. MUCCY kt (EC 5.5.1.2), encoded by WP_020088103.1.
- H+ + 4-Carboxymuconolactone → CO2 + 5-Oxo-4,5-dihydrofuran-2-acetate in the cytosol. 4CMLCL kt (EC 4.1.1.44), encoded by WP_026868357.1.
- H2O + 5-Oxo-4,5-dihydrofuran-2-acetate → H+ + 3-Oxoadipate in the cytosol. 3-oxoadipate enol-lactone hydrolase (EC 3.1.1.24), no gene assigned.
- Succinyl-CoA + 3-Oxoadipate → 3-Oxoadipyl-CoA + Succinate in the cytosol. 3-oxoadipate CoA-transferase (EC 2.8.3.6), no gene assigned.

Genes: WP_026868357.1, WP_020088102.1, WP_020088103.1, WP_020088107.1, WP_020088108.1